A KEGG organism pathway
Organism: Siminovitchia fortis (Prokaryotes > Bacteria > Bacilli > Siminovitchia)
The steps and any description are KEGG's general ones. This genome's genes are matched to them by orthology.

[Reaction sequence 1]
1) Acetyl-CoA <=> Acetyl phosphate. Acetyl-CoA + Orthophosphate <=> CoA + Acetyl phosphate (R00230, EC 2.3.1.8). Catalysed by phosphate acetyltransferase: pta (QNH23_17615).
2) Acetyl phosphate <=> Acetate. ATP + Acetate <=> ADP + Acetyl phosphate (R00315, EC 2.7.2.1). Catalysed by acetate kinase: QNH23_02615.

[Further reactions]
L-Cysteate => Taurine. L-Cysteate <=> Taurine + CO2 (R01682, EC 4.1.1.15). Catalysed by glutamate decarboxylase: QNH23_11460.
Sulfoacetaldehyde => Acetyl phosphate + Sulfite. Sulfoacetaldehyde + Orthophosphate <=> Acetyl phosphate + Sulfite (R05651, EC 2.3.3.15). Catalysed by sulfoacetaldehyde acetyltransferase: xsc (QNH23_09095).
L-Glutamate => 2-Oxoglutarate. L-Glutamate + NAD+ + H2O <=> 2-Oxoglutarate + Ammonia + NADH + H+ (R00243, EC 1.4.1.2). Catalysed by glutamate dehydrogenase: QNH23_01665.
Taurine => 5-L-Glutamyl-taurine. (5-L-Glutamyl)-peptide + Taurine <=> Peptide + 5-L-Glutamyl-taurine (R01687, EC 2.3.2.2). Catalysed by gamma-glutamyltranspeptidase / glutathione hydrolase: QNH23_17190.
Taurine + Pyruvate <=> Sulfoacetaldehyde + L-Alanine (R05652, EC 2.6.1.77). Catalysed by taurine-pyruvate aminotransferase: QNH23_02720, QNH23_09105.
L-Alanine <=> Pyruvate. L-Alanine + NAD+ + H2O <=> Pyruvate + Ammonia + NADH + H+ (R00396, EC 1.4.1.1). Catalysed by alanine dehydrogenase: ald (QNH23_02730).
3-Sulfino-L-alanine => Hypotaurine. 3-Sulfino-L-alanine <=> Hypotaurine + CO2 (R02466, EC 4.1.1.15). Catalysed by glutamate decarboxylase: QNH23_11460.

Name of this pathway: Taurine and hypotaurine metabolism - Siminovitchia fortis
KEGG pathway sfor00430
Class: Metabolism > Metabolism of other amino acids

[Modules complete in this genome]
Phosphate acetyltransferase-acetate kinase pathway, acetyl-CoA => acetate (M00579)
